Coenzyme metabolism > molybdenum cofactor biosynthesis > molybdopterin biosynthesis > molybdopterin synthase complex
Aquilegia oxysepala, MapMan bin assignment (PLAZA 5.0)

Identifier: 7.1.2.2
Parent bin: Coenzyme metabolism > molybdenum cofactor biosynthesis > molybdopterin biosynthesis
Child terms with annotated genes: Coenzyme metabolism > molybdenum cofactor biosynthesis > molybdopterin biosynthesis > molybdopterin synthase complex > catalytic component CNX6 (2); Coenzyme metabolism > molybdenum cofactor biosynthesis > molybdopterin biosynthesis > molybdopterin synthase complex > sulfur carrier component CNX7 (1)

Coenzyme metabolism > molybdenum cofactor biosynthesis > molybdopterin biosynthesis > molybdopterin synthase complex > catalytic component CNX6 (2):
Aqoxy102s002, Aqoxy2G03523

Coenzyme metabolism > molybdenum cofactor biosynthesis > molybdopterin biosynthesis > molybdopterin synthase complex > sulfur carrier component CNX7 (1):
Aqoxy1G00582
